Purine synthesis in Desulfovibrio desulfuricans subsp aestuarii DSM 17919 ATCC 29578
Subsystem of AGORA2 Desulfovibrio desulfuricans subsp aestuarii DSM 17919 ATCC 29578, a genome-scale metabolic model of Desulfovibrio desulfuricans subsp aestuarii DSM 17919 ATCC 29578, version 2.01. It holds 12 reactions and 13 genes.

1. adenylsuccinate lyase (ADSL1r), EC 4.3.2.2
   N6-(1,2-Dicarboxyethyl)-AMP <=> AMP + Fumarate  (cytosol)
   Genes: F461_RS0108330

2. adenylosuccinate lyase (ADSL2r), EC 4.3.2.2
   (S)-2-[5-Amino-1-(5-phospho-D-ribosyl)imidazole-4-carboxamido]succinate <=> 5-Amino-1-(5-Phospho-D-ribosyl)imidazole-4-carboxamide + Fumarate  (cytosol)
   Genes: F461_RS0108330

3. Phosphoribosylaminoimidazolecarboxamide Formyltransferase (AICART), EC 2.1.2.3
   10-Formyltetrahydrofolate + 5-Amino-1-(5-Phospho-D-ribosyl)imidazole-4-carboxamide <=> 5-Formamido-1-(5-phospho-D-ribosyl)imidazole-4-carboxamide + 5,6,7,8-Tetrahydrofolate  (cytosol)
   Genes: 1121444.3.1885_12.peg

4. IMP Cyclohydrolase (IMPC), EC 2.1.2.3, 3.5.4.10
   H2O + IMP <=> 5-Formamido-1-(5-phospho-D-ribosyl)imidazole-4-carboxamide  (cytosol)
   Genes: 1121444.3.572.peg

5. Glutamine Phosphoribosyldiphosphate Amidotransferase (GLUPRT), EC 2.4.2.14
   L-glutamine + H2O + 5-Phospho-alpha-D-ribose 1-diphosphate => L-glutamate + Diphosphate + 5-Phospho-beta-D-ribosylamine  (cytosol)
   Genes: 1121444.3.1930.peg

6. phosphoribosylglycinamide synthetase (PRAGS), EC 6.3.4.13
   ATP + Glycine + 5-Phospho-beta-D-ribosylamine => ADP + N1-(5-Phospho-D-ribosyl)glycinamide + H+ + phosphate  (cytosol)
   Genes: 1121444.3.1955.peg

7. phosphoribosylglycinamide formyltransferase, irreversible (GARFTi), EC 2.1.2.2
   10-Formyltetrahydrofolate + N1-(5-Phospho-D-ribosyl)glycinamide => N2-Formyl-N1-(5-phospho-D-ribosyl)glycinamide + H+ + 5,6,7,8-Tetrahydrofolate  (cytosol)
   Genes: 1121444.3.635_4.peg or 1121444.3.840_3.peg

8. Phosphoribosylformylglycinamidine Synthase (PRFGS), EC 6.3.5.3
   ATP + N2-Formyl-N1-(5-phospho-D-ribosyl)glycinamide + L-glutamine + H2O => ADP + 2-(Formamido)-N1-(5-phospho-D-ribosyl)acetamidine + L-glutamate + H+ + phosphate  (cytosol)
   Genes: 1121444.3.1174_7_5.peg or 1121444.3.1174_7_5.peg or 1121444.3.2812_6.peg

9. phosphoribosylaminoimidazole synthase (PRAIS), EC 6.3.3.1
   ATP + 2-(Formamido)-N1-(5-phospho-D-ribosyl)acetamidine => ADP + 5-amino-1-(5-phospho-D-ribosyl)imidazole + 2 H+ + phosphate  (cytosol)
   Genes: 1121444.3.2579_8.peg

10. Phosphoribosylaminoimidazole carboxylase (AIRC4), EC 4.1.1.21
   5-amino-1-(5-phospho-D-ribosyl)imidazole + ATP + Bicarbonate => 5-amino-1-(5-phospho-D-ribosyl)imidazole-4-carboxylate + ADP + H+ + phosphate  (cytosol)
   Genes: 1121444.3.1954_22.peg

11. phosphoribosylaminoimidazolesuccinocarboxamide synthase (PRASCSi), EC 6.3.2.6
   5-amino-1-(5-phospho-D-ribosyl)imidazole-4-carboxylate + L-aspartate + ATP => (S)-2-[5-Amino-1-(5-phospho-D-ribosyl)imidazole-4-carboxamido]succinate + ADP + H+ + phosphate  (cytosol)
   Genes: 1121444.3.647_10.peg

12. GAR transformylase-T (GART), EC 2.1.2.-
   ATP + Formate + N1-(5-Phospho-D-ribosyl)glycinamide => ADP + N2-Formyl-N1-(5-phospho-D-ribosyl)glycinamide + H+ + phosphate  (cytosol)
   Genes: F461_RS0103230

Genes: F461_RS0108330, 1121444.3.1885_12.peg, 1121444.3.1954_22.peg, 1121444.3.635_4.peg, 1121444.3.840_3.peg, F461_RS0103230, 1121444.3.1930.peg, 1121444.3.572.peg, 1121444.3.1955.peg, 1121444.3.2579_8.peg, 1121444.3.647_10.peg, 1121444.3.1174_7_5.peg, 1121444.3.2812_6.peg